External stimuli response > pathogen > effector-triggered immunity (ETI) network
Selaginella moellendorffii, MapMan bin assignment (PLAZA 5.0)

Identifier: 26.9.2
Parent bin: External stimuli response > pathogen
Child terms with annotated genes: External stimuli response > pathogen > effector-triggered immunity (ETI) network > RIN4-RPM1 immune signalling (1); External stimuli response > pathogen > effector-triggered immunity (ETI) network > co-regulatory protein (RAR1) (2)

External stimuli response > pathogen > effector-triggered immunity (ETI) network > RIN4-RPM1 immune signalling (1):
SMO171G0073

External stimuli response > pathogen > effector-triggered immunity (ETI) network > co-regulatory protein (RAR1) (2):
- SMO146G0045
- SMO146G0237
